Tryptophan metabolism in Atopobium vaginae PB189 T1 4
Subsystem of AGORA2 Atopobium vaginae PB189 T1 4, a genome-scale metabolic model of Atopobium vaginae PB189 T1 4, version 2.01. It holds 8 reactions and 7 genes.

1. anthranilate synthase (ANS), EC 4.1.3.27
   chorismate + L-glutamine => anthranilate + L-glutamate + H+ + Pyruvate  (cytosol)
   Genes: HMPREF9248_RS01320 and HMPREF9248_RS01325

2. anthranilate phosphoribosyltransferase (ANPRT), EC 2.4.2.18
   anthranilate + 5-Phospho-alpha-D-ribose 1-diphosphate => Diphosphate + N-(5-Phospho-D-ribosyl)anthranilate  (cytosol)
   Genes: HMPREF9248_RS01315

3. phosphoribosylanthranilate isomerase (PRAI), EC 5.3.1.24
   N-(5-Phospho-D-ribosyl)anthranilate <=> 1-(2-Carboxyphenylamino)-1-deoxy-D-ribulose 5-phosphate  (cytosol)
   Genes: HMPREF9248_RS01305

4. indole-3-glycerol-phosphate synthase (IGPS), EC 4.1.1.48
   1-(2-Carboxyphenylamino)-1-deoxy-D-ribulose 5-phosphate + H+ => C-(3-Indolyl)-glycerol 3-phosphate + CO2 + H2O  (cytosol)
   Genes: HMPREF9248_RS01310

5. tryptophan synthase (indoleglycerol phosphate) (TRPS1), EC 4.2.1.20
   C-(3-Indolyl)-glycerol 3-phosphate + L-serine => Glyceraldehyde 3-phosphate + H2O + L-tryptophan  (cytosol)
   Genes: HMPREF9248_RS01295 and HMPREF9248_RS01300

6. (1S,2R)-1-C-(indol-3-yl)glycerol 3-phosphate (TRPS3r), EC 4.2.1.20
   C-(3-Indolyl)-glycerol 3-phosphate <=> Glyceraldehyde 3-phosphate + Indole  (cytosol)
   Genes: HMPREF9248_RS01295 and HMPREF9248_RS01300

7. tryptophan synthase (indole) (TRPS2), EC 4.2.1.122, 4.2.1.20
   Indole + L-serine => H2O + L-tryptophan  (cytosol)
   Genes: HMPREF9248_RS01300 and HMPREF9248_RS01295

8. anthranilate synthase 2 (ANS2), EC 4.1.3.27
   chorismate + Ammonium => anthranilate + H2O + H+ + Pyruvate  (cytosol)
   Genes: HMPREF9248_RS01320 and HMPREF9248_RS01325